# Fatty acid degradation - Xiphophorus couchianus (Monterrey platyfish)
KEGG pathway xco00071
Organism: Xiphophorus couchianus (Monterrey platyfish) (Eukaryotes > Animals > Fishes > other Teleostei)
Genes are placed on KEGG's reference pathway by orthology. The organism may not use every step.
Class: Metabolism > Lipid metabolism

beta-Oxidation (module M00087, complete in this genome):
1) Palmitoyl-CoA => trans-Hexadec-2-enoyl-CoA. Palmitoyl-CoA + FAD <=> trans-Hexadec-2-enoyl-CoA + FADH2 (R01279, EC 1.3.3.6, 1.3.8.7, 1.3.8.9). Catalysed by acyl-CoA oxidase: acox1 (114144967), acox3 (114157406); acyl-CoA dehydrogenase: acadm (114146211); very long chain acyl-CoA dehydrogenase: acadvl (114157390).
2) trans-Hexadec-2-enoyl-CoA <=> (S)-3-Hydroxyhexadecanoyl-CoA. (S)-3-Hydroxyhexadecanoyl-CoA <=> trans-Hexadec-2-enoyl-CoA + H2O (R04738, EC 4.2.1.17). Catalysed by enoyl-CoA hydratase: echs1 (114138350); enoyl-CoA hydratase / 3-hydroxyacyl-CoA dehydrogenase / 3,2-trans-enoyl-CoA isomerase: ehhadh (114148066); enoyl-CoA hydratase / long-chain 3-hydroxyacyl-CoA dehydrogenase: hadhab (114133804).
3) (S)-3-Hydroxyhexadecanoyl-CoA <=> 3-Oxopalmitoyl-CoA. (S)-3-Hydroxyhexadecanoyl-CoA + NAD+ <=> 3-Oxopalmitoyl-CoA + NADH + H+ (R04737, EC 1.1.1.211, 1.1.1.35). Catalysed by 3-hydroxyacyl-CoA dehydrogenase: hadh (114145464); enoyl-CoA hydratase / 3-hydroxyacyl-CoA dehydrogenase / 3,2-trans-enoyl-CoA isomerase: ehhadh; enoyl-CoA hydratase / long-chain 3-hydroxyacyl-CoA dehydrogenase: hadhab.
4) 3-Oxopalmitoyl-CoA <=> Tetradecanoyl-CoA + Acetyl-CoA. Tetradecanoyl-CoA + Acetyl-CoA <=> CoA + 3-Oxopalmitoyl-CoA (R03991, EC 2.3.1.16). Catalysed by acetyl-CoA acyltransferase 2: acaa2 (114154595); acetyl-CoA acyltransferase: hadhb (114158666); acetyl-CoA acyltransferase 1: acaa1 (114144298).
5) Tetradecanoyl-CoA => trans-Tetradec-2-enoyl-CoA. Tetradecanoyl-CoA + FAD <=> trans-Tetradec-2-enoyl-CoA + FADH2 (R03990, EC 1.3.3.6, 1.3.8.7, 1.3.8.9). Catalysed by acyl-CoA oxidase: acox1, acox3; acyl-CoA dehydrogenase: acadm; very long chain acyl-CoA dehydrogenase: acadvl.
6) trans-Tetradec-2-enoyl-CoA <=> (S)-3-Hydroxytetradecanoyl-CoA. (S)-3-Hydroxytetradecanoyl-CoA <=> trans-Tetradec-2-enoyl-CoA + H2O (R04740, EC 4.2.1.17). Catalysed by enoyl-CoA hydratase: echs1; enoyl-CoA hydratase / 3-hydroxyacyl-CoA dehydrogenase / 3,2-trans-enoyl-CoA isomerase: ehhadh; enoyl-CoA hydratase / long-chain 3-hydroxyacyl-CoA dehydrogenase: hadhab.
7) (S)-3-Hydroxytetradecanoyl-CoA <=> 3-Oxotetradecanoyl-CoA. (S)-3-Hydroxytetradecanoyl-CoA + NAD+ <=> 3-Oxotetradecanoyl-CoA + NADH (R04739, EC 1.1.1.211, 1.1.1.35). Catalysed by 3-hydroxyacyl-CoA dehydrogenase: hadh; enoyl-CoA hydratase / 3-hydroxyacyl-CoA dehydrogenase / 3,2-trans-enoyl-CoA isomerase: ehhadh; enoyl-CoA hydratase / long-chain 3-hydroxyacyl-CoA dehydrogenase: hadhab.
8) 3-Oxotetradecanoyl-CoA <=> Lauroyl-CoA + Acetyl-CoA. Lauroyl-CoA + Acetyl-CoA <=> CoA + 3-Oxotetradecanoyl-CoA (R03858, EC 2.3.1.16). Catalysed by acetyl-CoA acyltransferase 2: acaa2; acetyl-CoA acyltransferase: hadhb; acetyl-CoA acyltransferase 1: acaa1.
9) Lauroyl-CoA => 2-trans-Dodecenoyl-CoA. Lauroyl-CoA + FAD <=> 2-trans-Dodecenoyl-CoA + FADH2 (R03857, EC 1.3.3.6, 1.3.8.7). Catalysed by acyl-CoA oxidase: acox1, acox3; acyl-CoA dehydrogenase: acadm.
10) 2-trans-Dodecenoyl-CoA <=> (S)-3-Hydroxydodecanoyl-CoA. (S)-3-Hydroxydodecanoyl-CoA <=> 2-trans-Dodecenoyl-CoA + H2O (R04170, EC 4.2.1.17). Catalysed by enoyl-CoA hydratase: echs1; enoyl-CoA hydratase / 3-hydroxyacyl-CoA dehydrogenase / 3,2-trans-enoyl-CoA isomerase: ehhadh; enoyl-CoA hydratase / long-chain 3-hydroxyacyl-CoA dehydrogenase: hadhab.
11) (S)-3-Hydroxydodecanoyl-CoA <=> 3-Oxododecanoyl-CoA. (S)-3-Hydroxydodecanoyl-CoA + NAD+ <=> 3-Oxododecanoyl-CoA + NADH + H+ (R04741, EC 1.1.1.211, 1.1.1.35). Catalysed by 3-hydroxyacyl-CoA dehydrogenase: hadh; enoyl-CoA hydratase / 3-hydroxyacyl-CoA dehydrogenase / 3,2-trans-enoyl-CoA isomerase: ehhadh; enoyl-CoA hydratase / long-chain 3-hydroxyacyl-CoA dehydrogenase: hadhab.
12) 3-Oxododecanoyl-CoA <=> Decanoyl-CoA + Acetyl-CoA. Decanoyl-CoA + Acetyl-CoA <=> CoA + 3-Oxododecanoyl-CoA (R04742, EC 2.3.1.16). Catalysed by acetyl-CoA acyltransferase 2: acaa2; acetyl-CoA acyltransferase: hadhb; acetyl-CoA acyltransferase 1: acaa1.
13) Decanoyl-CoA => trans-Dec-2-enoyl-CoA. Decanoyl-CoA + FAD <=> trans-Dec-2-enoyl-CoA + FADH2 (R04754, EC 1.3.3.6, 1.3.8.7). Catalysed by acyl-CoA oxidase: acox1, acox3; acyl-CoA dehydrogenase: acadm.
14) trans-Dec-2-enoyl-CoA <=> (S)-Hydroxydecanoyl-CoA. (S)-Hydroxydecanoyl-CoA <=> trans-Dec-2-enoyl-CoA + H2O (R04744, EC 4.2.1.17). Catalysed by enoyl-CoA hydratase: echs1; enoyl-CoA hydratase / 3-hydroxyacyl-CoA dehydrogenase / 3,2-trans-enoyl-CoA isomerase: ehhadh; enoyl-CoA hydratase / long-chain 3-hydroxyacyl-CoA dehydrogenase: hadhab.
15) (S)-Hydroxydecanoyl-CoA <=> 3-Oxodecanoyl-CoA. (S)-Hydroxydecanoyl-CoA + NAD+ <=> 3-Oxodecanoyl-CoA + NADH + H+ (R04743, EC 1.1.1.211, 1.1.1.35). Catalysed by 3-hydroxyacyl-CoA dehydrogenase: hadh; enoyl-CoA hydratase / 3-hydroxyacyl-CoA dehydrogenase / 3,2-trans-enoyl-CoA isomerase: ehhadh; enoyl-CoA hydratase / long-chain 3-hydroxyacyl-CoA dehydrogenase: hadhab.
16) 3-Oxodecanoyl-CoA <=> Octanoyl-CoA + Acetyl-CoA. Octanoyl-CoA + Acetyl-CoA <=> CoA + 3-Oxodecanoyl-CoA (R03778, EC 2.3.1.16). Catalysed by acetyl-CoA acyltransferase 2: acaa2; acetyl-CoA acyltransferase: hadhb; acetyl-CoA acyltransferase 1: acaa1.
17) Octanoyl-CoA => trans-Oct-2-enoyl-CoA. Octanoyl-CoA + FAD <=> trans-Oct-2-enoyl-CoA + FADH2 (R03777, EC 1.3.3.6, 1.3.8.7). Catalysed by acyl-CoA oxidase: acox1, acox3; acyl-CoA dehydrogenase: acadm.
18) trans-Oct-2-enoyl-CoA <=> (S)-3-Hydroxyoctanoyl-CoA. (S)-3-Hydroxyoctanoyl-CoA <=> trans-Oct-2-enoyl-CoA + H2O (R04746, EC 4.2.1.17). Catalysed by enoyl-CoA hydratase: echs1; enoyl-CoA hydratase / 3-hydroxyacyl-CoA dehydrogenase / 3,2-trans-enoyl-CoA isomerase: ehhadh; enoyl-CoA hydratase / long-chain 3-hydroxyacyl-CoA dehydrogenase: hadhab.
19) (S)-3-Hydroxyoctanoyl-CoA <=> 3-Oxooctanoyl-CoA. (S)-3-Hydroxyoctanoyl-CoA + NAD+ <=> 3-Oxooctanoyl-CoA + NADH + H+ (R04745, EC 1.1.1.211, 1.1.1.35). Catalysed by 3-hydroxyacyl-CoA dehydrogenase: hadh; enoyl-CoA hydratase / 3-hydroxyacyl-CoA dehydrogenase / 3,2-trans-enoyl-CoA isomerase: ehhadh; enoyl-CoA hydratase / long-chain 3-hydroxyacyl-CoA dehydrogenase: hadhab.
20) 3-Oxooctanoyl-CoA <=> Hexanoyl-CoA + Acetyl-CoA. Hexanoyl-CoA + Acetyl-CoA <=> CoA + 3-Oxooctanoyl-CoA (R04747, EC 2.3.1.16). Catalysed by acetyl-CoA acyltransferase 2: acaa2; acetyl-CoA acyltransferase: hadhb; acetyl-CoA acyltransferase 1: acaa1.
21) Hexanoyl-CoA => trans-Hex-2-enoyl-CoA. Hexanoyl-CoA + FAD <=> trans-Hex-2-enoyl-CoA + FADH2 (R04751, EC 1.3.3.6, 1.3.8.1, 1.3.8.5, 1.3.8.7). Catalysed by acyl-CoA oxidase: acox1, acox3; butyryl-CoA dehydrogenase: acads (114149491); acyl-CoA dehydrogenase: acadm; short-chain 2-methylacyl-CoA dehydrogenase: acadsb (114152310).
22) trans-Hex-2-enoyl-CoA <=> (S)-Hydroxyhexanoyl-CoA. (S)-Hydroxyhexanoyl-CoA <=> trans-Hex-2-enoyl-CoA + H2O (R04749, EC 4.2.1.17). Catalysed by enoyl-CoA hydratase: echs1; enoyl-CoA hydratase / 3-hydroxyacyl-CoA dehydrogenase / 3,2-trans-enoyl-CoA isomerase: ehhadh; enoyl-CoA hydratase / long-chain 3-hydroxyacyl-CoA dehydrogenase: hadhab.
23) (S)-Hydroxyhexanoyl-CoA <=> 3-Oxohexanoyl-CoA. (S)-Hydroxyhexanoyl-CoA + NAD+ <=> 3-Oxohexanoyl-CoA + NADH + H+ (R04748, EC 1.1.1.211, 1.1.1.35). Catalysed by 3-hydroxyacyl-CoA dehydrogenase: hadh; enoyl-CoA hydratase / 3-hydroxyacyl-CoA dehydrogenase / 3,2-trans-enoyl-CoA isomerase: ehhadh; enoyl-CoA hydratase / long-chain 3-hydroxyacyl-CoA dehydrogenase: hadhab.
24) 3-Oxohexanoyl-CoA <=> Butanoyl-CoA + Acetyl-CoA. Acetyl-CoA + Butanoyl-CoA <=> CoA + 3-Oxohexanoyl-CoA (R01177, EC 2.3.1.16, 2.3.1.9). Catalysed by acetyl-CoA C-acetyltransferase: acat1 (114153508), acat2 (114158694); acetyl-CoA acyltransferase 2: acaa2; acetyl-CoA acyltransferase: hadhb; acetyl-CoA acyltransferase 1: acaa1.
25) Butanoyl-CoA => Crotonoyl-CoA. Butanoyl-CoA + FAD <=> FADH2 + Crotonoyl-CoA (R01175, EC 1.3.3.6, 1.3.8.1, 1.3.8.7). Catalysed by acyl-CoA oxidase: acox1, acox3; butyryl-CoA dehydrogenase: acads; acyl-CoA dehydrogenase: acadm; short-chain 2-methylacyl-CoA dehydrogenase: acadsb.
26) Crotonoyl-CoA <=> (S)-3-Hydroxybutanoyl-CoA. (S)-3-Hydroxybutanoyl-CoA <=> Crotonoyl-CoA + H2O (R03026, EC 4.2.1.17). Catalysed by enoyl-CoA hydratase: echs1; enoyl-CoA hydratase / 3-hydroxyacyl-CoA dehydrogenase / 3,2-trans-enoyl-CoA isomerase: ehhadh; enoyl-CoA hydratase / long-chain 3-hydroxyacyl-CoA dehydrogenase: hadhab.
27) (S)-3-Hydroxybutanoyl-CoA <=> Acetoacetyl-CoA. (S)-3-Hydroxybutanoyl-CoA + NAD+ <=> Acetoacetyl-CoA + NADH + H+ (R01975, EC 1.1.1.35). Catalysed by 3-hydroxyacyl-CoA dehydrogenase: hadh; enoyl-CoA hydratase / 3-hydroxyacyl-CoA dehydrogenase / 3,2-trans-enoyl-CoA isomerase: ehhadh.
28) Acetoacetyl-CoA <=> Acetyl-CoA. 2 Acetyl-CoA <=> CoA + Acetoacetyl-CoA (R00238, EC 2.3.1.16, 2.3.1.9). Catalysed by acetyl-CoA C-acetyltransferase: acat1, acat2; acetyl-CoA acyltransferase 2: acaa2; acetyl-CoA acyltransferase: hadhb; acetyl-CoA acyltransferase 1: acaa1.

Further reactions:
  Hexadecanoic acid <=> Palmitoyl-CoA. ATP + Hexadecanoic acid + CoA <=> AMP + Palmitoyl-CoA + Diphosphate (R01280, EC 6.2.1.3). Catalysed by long-chain-fatty-acid---CoA ligase: acsl3a (114133466), 114139287, acsl4a (114139665), acsl1a (114144582), acsl3b (114146416), acsl5 (114151710), acsl6 (114153396), acsl2 (114155226); long-chain-fatty-acid---CoA ligase: acsbg2 (114151124), 114155163.
  L-Palmitoylcarnitine => Palmitoyl-CoA. Palmitoyl-CoA + L-Carnitine <=> CoA + L-Palmitoylcarnitine (R01923, EC 2.3.1.21). Catalysed by carnitine O-palmitoyltransferase 1, liver isoform: cpt1b (114135560), cpt1a2b (114147905), cpt1ab (114157621), 114160496; carnitine O-palmitoyltransferase 2: cpt2 (114151224).
  Glutaryl-CoA => Crotonoyl-CoA. Glutaryl-CoA + FAD <=> FADH2 + Crotonoyl-CoA + CO2 (R02487, EC 1.3.8.6). Catalysed by glutaryl-CoA dehydrogenase: gcdhb (114147873).
  cis,cis-3,6-Dodecadienoyl-CoA <=> trans,cis-Lauro-2,6-dienoyl-CoA (R04756, EC 5.3.3.8). Catalysed by enoyl-CoA hydratase / 3-hydroxyacyl-CoA dehydrogenase / 3,2-trans-enoyl-CoA isomerase: ehhadh; Delta3-Delta2-enoyl-CoA isomerase: eci1 (114148702); Delta3-Delta2-enoyl-CoA isomerase: eci2 (114136609).
  Primary alcohol <=> Aldehyde. Primary alcohol + NAD+ <=> Aldehyde + NADH + H+ (R00623, EC 1.1.1.1). Catalysed by S-(hydroxymethyl)glutathione dehydrogenase / alcohol dehydrogenase: 114134194, 114134196, 114134198, 114139137, 114139138.
  Aldehyde <=> Fatty acid. Aldehyde + NAD+ + H2O <=> Fatty acid + NADH + H+ (R00631, EC 1.2.1.3). Catalysed by aldehyde dehydrogenase (NAD+): 114133458, 114133459, aldh16a1 (114148497), aldh2 (114152492), aldh3a2b (114152960); aldehyde dehydrogenase family 9 member A1: aldh9a1b (114145904), aldh9a1a.1 (114151030); aldehyde dehydrogenase family 7 member A1: aldh7a1 (114150635).
  Fatty acid => omega-Hydroxy fatty acid. Fatty acid + Oxygen + [Reduced NADPH---hemoprotein reductase] <=> omega-Hydroxy fatty acid + [Oxidized NADPH---hemoprotein reductase] + H2O (R01348, EC 1.14.14.80). Catalysed by long-chain fatty acid omega-monooxygenase: cyp2u1 (114145422).

Modules complete in this genome:
  beta-Oxidation, acyl-CoA synthesis (M00086)
  beta-Oxidation (M00087)
